Organism: Candidatus Nitrosoglobus terrae. Proteins placed by automatic annotation (unreviewed entries).

Sub-pathway: FAD from FMN
Step 1 of 1: FAD synthase (EC 2.7.7.2); riboflavin kinase (EC 2.7.1.26). Genes: TAO_0730 (A0A1Q2SLV3)
  FMN + ATP + H(+) = FAD + diphosphate [RHEA:17237]
  riboflavin + ATP = FMN + ADP + H(+) [RHEA:14357]

Pathway: FAD biosynthesis (cofactor biosynthesis) in Candidatus Nitrosoglobus terrae.
